L-threonine degradation via oxydo-reductase pathway in Chryseobacterium defluvii

Class: Amino-acid degradation. Proteins placed by automatic annotation (unreviewed entries).

Sub-pathway: glycine from L-threonine
Step 2 of 2: glycine C-acetyltransferase (EC 2.3.1.29). Genes: kbl (BCF58_1853, A0A495SBW2), kbl (HNP38_000328, A0A840K760)
  glycine + acetyl-CoA = (2S)-2-amino-3-oxobutanoate + CoA [RHEA:20736]
